LPS lipid A biosynthesis in Jannaschia aquimarina

Class: Bacterial outer membrane biogenesis. Proteins placed by automatic annotation (unreviewed entries).

Member: glucosamine-1-phosphate N-acetyltransferase (EC 2.3.1.157); UDP-N-acetylglucosamine diphosphorylase (EC 2.7.7.23). Genes: glmU_1 (jaqu_06130, A0A0D1CSH7)
  alpha-D-glucosamine 1-phosphate + acetyl-CoA = N-acetyl-alpha-D-glucosamine 1-phosphate + CoA + H(+) [RHEA:13725]
  N-acetyl-alpha-D-glucosamine 1-phosphate + UTP + H(+) = UDP-N-acetyl-alpha-D-glucosamine + diphosphate [RHEA:13509]
Member: UDP-3-O-(3-hydroxymyristoyl)glucosamine N-acyltransferase (EC 2.3.1.191). Genes: lpxD (jaqu_21760, A0A0D1D7G4)
  a UDP-3-O-[(3R)-3-hydroxyacyl]-alpha-D-glucosamine + a (3R)-hydroxyacyl-[ACP] = a UDP-2-N,3-O-bis[(3R)-3-hydroxyacyl]-alpha-D-glucosamine + holo-[ACP] + H(+) [RHEA:53836]
